FMN biosynthesis in Symbiobacterium thermophilum IAM 14863

Class: Cofactor biosynthesis. Proteins placed by automatic annotation (unreviewed entries).

Sub-pathway: FMN from riboflavin (ATP route)
Step 1 of 1: riboflavin kinase (EC 2.7.1.26); FAD synthase (EC 2.7.7.2). Genes: STH1526 (Q67P82)
  riboflavin + ATP = FMN + ADP + H(+) [RHEA:14357]
  FMN + ATP + H(+) = FAD + diphosphate [RHEA:17237]

Sub-pathway: FMN from riboflavin (CTP route)
Step 1 of 1: CTP-dependent riboflavin kinase (EC 2.7.1.161). Genes: STH673 (Q67RN5)
  riboflavin + CTP = CDP + FMN + H(+) [RHEA:25021]
